Tetrahydrofolate interconversion in Sphingobacterium paludis

Class: One-carbon metabolism. Proteins placed by automatic annotation (unreviewed entries).

Member: glycine hydroxymethyltransferase (EC 2.1.2.1). Genes: glyA (B0I21_102229, A0A4R7D6A5)
  (6R)-5,10-methylene-5,6,7,8-tetrahydrofolate + glycine + H2O = (6S)-5,6,7,8-tetrahydrofolate + L-serine [RHEA:15481]
Member: methylenetetrahydrofolate reductase (NADH) (EC 1.5.1.54); methylenetetrahydrofolate reductase [NAD(P)H] (EC 1.5.1.20). Genes: B0I21_104316 (A0A4R7D0Z0)
  (6S)-5-methyl-5,6,7,8-tetrahydrofolate + NAD(+) = (6R)-5,10-methylene-5,6,7,8-tetrahydrofolate + NADH + H(+) [RHEA:19821]
Member: methenyltetrahydrofolate cyclohydrolase (EC 3.5.4.9); methylenetetrahydrofolate dehydrogenase (NADP(+)) (EC 1.5.1.5). Genes: folD (B0I21_101102, A0A4R7D8B6)
  (6R)-5,10-methenyltetrahydrofolate + H2O = (6R)-10-formyltetrahydrofolate + H(+) [RHEA:23700]
  (6R)-5,10-methylene-5,6,7,8-tetrahydrofolate + NADP(+) = (6R)-5,10-methenyltetrahydrofolate + NADPH [RHEA:22812]
